Biosynthesis of unsaturated fatty acids - Burkholderia dolosa
KEGG pathway bdl01040
Organism: Burkholderia dolosa (Prokaryotes > Bacteria > Betaproteobacteria > Burkholderia)
Derived from the reference map by orthology, which does not show that the pathway is active here.
Class: Metabolism > Lipid metabolism

## Reactions
- Palmitoyl-CoA => Hexadecanoic acid. Palmitoyl-CoA + H2O <=> CoA + Hexadecanoic acid (R01274, EC 3.1.2.2, 3.1.2.-). Catalysed by acyl-CoA thioesterase I: AK34_1205; acyl-CoA thioesterase: AK34_374.
- Stearoyl-CoA => Oleoyl-CoA. Stearoyl-CoA + 2 Ferrocytochrome b5 + Oxygen + 2 H+ <=> Oleoyl-CoA + 2 Ferricytochrome b5 + 2 H2O (R02222, EC 1.14.19.1). Catalysed by stearoyl-CoA desaturase (Delta-9 desaturase): AK34_573.
- Palmitoyl-CoA => Palmitoleoyl-CoA. Palmitoyl-CoA + 2 Ferrocytochrome b5 + Oxygen + 2 H+ <=> Palmitoleoyl-CoA + 2 Ferricytochrome b5 + 2 H2O (R12173, EC 1.14.19.1). Catalysed by stearoyl-CoA desaturase (Delta-9 desaturase): AK34_573.
